Organism: Nitrosopumilus piranensis. Proteins placed by automatic annotation (unreviewed entries).

Member: ribonucleoside-diphosphate reductase (EC 1.17.4.1). Genes: NPIRD3C_0425 (A0A0C5BTN2)
  a 2'-deoxyribonucleoside 5'-diphosphate + [thioredoxin]-disulfide + H2O = a ribonucleoside 5'-diphosphate + [thioredoxin]-dithiol [RHEA:23252]

Pathway: DNA replication (genetic information processing) in Nitrosopumilus piranensis.
